Organism: Neisseria bacilliformis ATCC BAA-1200. Proteins placed by automatic annotation (unreviewed entries).

Sub-pathway: L-seryl-tRNA(Sec) from L-serine and tRNA(Sec)
Step 1 of 1: serine--tRNA ligase (EC 6.1.1.11). Genes: serS (HMPREF9123_1742, F2BDD6)
  tRNA(Sec) + L-serine + ATP = L-seryl-tRNA(Sec) + AMP + diphosphate + H(+) [RHEA:42580]
  tRNA(Ser) + L-serine + ATP = L-seryl-tRNA(Ser) + AMP + diphosphate + H(+) [RHEA:12292]

Pathway: selenocysteinyl-tRNA(Sec) biosynthesis (aminoacyl-trna biosynthesis) in Neisseria bacilliformis ATCC BAA-1200.
